FAD biosynthesis in Roseovarius spongiae

Class: Cofactor biosynthesis. Proteins placed by automatic annotation (unreviewed entries).

Sub-pathway: FAD from FMN
Step 1 of 1: FAD synthase (EC 2.7.7.2); riboflavin kinase (EC 2.7.1.26). Genes: D6850_11705 (A0A3A8B8I4)
  FMN + ATP + H(+) = FAD + diphosphate [RHEA:17237]
  riboflavin + ATP = FMN + ADP + H(+) [RHEA:14357]
